Organism: Flavimaricola marinus. Proteins placed by automatic annotation (unreviewed entries).

Sub-pathway: XMP from xanthine
Step 1 of 1: xanthine phosphoribosyltransferase (EC 2.4.2.22); hypoxanthine phosphoribosyltransferase (EC 2.4.2.8). Genes: gpt (LOM8899_02118, A0A238LEI6)
  XMP + diphosphate = xanthine + 5-phospho-alpha-D-ribose 1-diphosphate [RHEA:10800]
  GMP + diphosphate = guanine + 5-phospho-alpha-D-ribose 1-diphosphate [RHEA:25424]
  IMP + diphosphate = hypoxanthine + 5-phospho-alpha-D-ribose 1-diphosphate [RHEA:17973]

Pathway: XMP biosynthesis via salvage pathway (purine metabolism) in Flavimaricola marinus.
